Organism: Leersia perrieri

Inferred computationally, by protein orthology, from the curated rice pathway; names of forms and residue numbers follow that pathway's proteins.

Steps (the source gives no order; links and order are inferred where one step's product is used by another):

(1) (1->4)-beta-D-glucan + UDP-xyl -> GXGG xyloglucan + UDP
Reaction: (1->4)-beta-D-glucan + UDP-Xyl → GXGG xyloglucan + UDP
Location: Golgi lumen
Where:
  UDP-Xyl = UDP-alpha-D-xylose(2-)
  GXGG xyloglucan = GXGG xylogulcan
Leads to: step 2

(2) UDP-xyl + GXGG xyloglucan -> XXXG xyloglucan + UDP
Reaction: 2 UDP-Xyl + GXGG xyloglucan → XXXG xyloglucan + 2 H+ + 2 UDP
Location: Golgi lumen
Enzyme or catalyst: Xyloglucan Xylosyl transferase, xyloglucan 6-xylosyltransferase activity (EC 2.4.2.39)
Where:
  XXXG xyloglucan = XXXG xylogulcan
  Xyloglucan Xylosyl transferase = any of LPERR02G25040, LPERR11G12980, LPERR12G02890, LPERR02G15140, LPERR03G12840, LPERR03G12830
Leads to: step 3

(3) XXXG xyloglucan + UDP-Gal -> XXLG xyloglucan + UDP
Reaction: XXXG xyloglucan + UDP-Gal → XXLG xyloglucan + UDP
Location: Golgi lumen
Enzyme or catalyst: LPERR03G03200, hexosyltransferase activity (EC 2.4.1)
Where:
  UDP-Gal = UDP-alpha-D-galactose(2-)
  XXLG xyloglucan = XXLG xylogulcan

(4) XLLG xyloglucan + GDP-fuc -> XLFG xyloglucan + GDP
Reaction: XLLG xyloglucan + GDP-Fuc → XLFG xyloglucan + GDP + H+
Location: Golgi lumen
Enzyme or catalyst: alpha-1,2-fucosyltransferase, 3-galactosyl-N-acetylglucosaminide 4-alpha-L-fucosyltransferase activity (EC 2.4.1.65)
Where:
  XLLG xyloglucan = XLLG xylogulcan
  GDP-Fuc = GDP-beta-L-fucose(2-)
  XLFG xyloglucan = XLFG xylogulcan
  alpha-1,2-fucosyltransferase = any of LPERR03G03200, LPERR06G06510, LPERR08G09250, LPERR09G09260

Genes (10): LPERR02G15140, LPERR02G25040, LPERR03G03200, LPERR03G12830, LPERR03G12840, LPERR06G06510, LPERR08G09250, LPERR09G09260, LPERR11G12980, LPERR12G02890

Pathway: Xyloglucan biosynthesis
Plant Reactome R-LPE-5655101; GO: xyloglucan biosynthetic process (GO:0009969)

Parent pathway: Carbohydrate metabolism